MapMan bin: Multi-process regulation > calcium-dependent signalling > calcium sensor (CML)
Species: Lotus japonicus
Database: MapMan bin assignment (PLAZA 5.0)
Identifier: 27.7.2
Parent bin: Multi-process regulation > calcium-dependent signalling

Genes assigned to this bin (67):
- Lj1g0000435
- Lj1g0002339
- Lj1g0003523
- Lj1g0005043
- Lj1g0006476
- Lj1g0007475
- Lj1g0010671
- Lj1g0012268
- Lj1g0014603
- Lj1g0015314
- Lj1g0017188
- Lj1g0018487
- Lj1g0018674
- Lj1g0019293
- Lj1g0019833
- Lj1g0019984
- Lj1g0021536
- Lj1g0021641
- Lj1g0022120
- Lj1g0022325
- Lj1g0023690
- Lj1g0025352
- Lj1g0026010
- Lj2g0000548
- Lj2g0002413
- Lj2g0006728
- Lj2g0015453
- Lj2g0017494
- Lj3g0014669
- Lj3g0017978
- Lj3g0020733
- Lj3g0027917
- Lj3g0028251
- Lj4g0000784
- Lj4g0000846
- Lj4g0002548
- Lj4g0004915
- Lj4g0005499
- Lj4g0009732
- Lj4g0011466
- Lj4g0014677
- Lj4g0014778
- Lj4g0015773
- Lj4g0017928
- Lj4g0019983
- Lj4g0022454
- Lj4g0025559
- Lj4g0025643
- Lj4g0026437
- Lj5g0004201
- Lj5g0004764
- Lj5g0016299
- Lj5g0017397
- Lj5g0018467
- Lj5g0022265
- Lj6g0006683
- Lj6g0007365
- Lj6g0010911
- Lj6g0013735
- Lj6g0014729
- Lj6g0017872
- Lj6g0025439
- LjContig00141g0002700
- LjContig00141g0023457
- LjContig00272g0004610
- LjContig00564g0005614
- LjContig00564g0009452
